Organism: Pisum sativum
Source: MapMan bin assignment (PLAZA 5.0)

Genes assigned to this bin (1):
- Psat0s2980g0160

MapMan bin: Protein biosynthesis > mRNA quality control > NGD No-Go Decay > Ribosome-associated Quality Control (RQC) complex > component RQC1
Identifier: 17.3.3.2.2
Parent bin: Protein biosynthesis > mRNA quality control > NGD No-Go Decay > Ribosome-associated Quality Control (RQC) complex
